Organism: Melghiribacillus thermohalophilus. Proteins placed by automatic annotation (unreviewed entries).

Sub-pathway: dimethylallyl diphosphate from (2E)-4-hydroxy-3-methylbutenyl diphosphate
Step 1 of 1: 4-hydroxy-3-methylbut-2-enyl diphosphate reductase (EC 1.17.7.4). Genes: ispH (EDD68_101361, A0A4R3NEA1)
  dimethylallyl diphosphate + 2 oxidized [2Fe-2S]-[ferredoxin] + H2O = (2E)-4-hydroxy-3-methylbut-2-enyl diphosphate + 2 reduced [2Fe-2S]-[ferredoxin] + 2 H(+) [RHEA:24825]
  isopentenyl diphosphate + 2 oxidized [2Fe-2S]-[ferredoxin] + H2O = (2E)-4-hydroxy-3-methylbut-2-enyl diphosphate + 2 reduced [2Fe-2S]-[ferredoxin] + 2 H(+) [RHEA:24488]

Pathway: dimethylallyl diphosphate biosynthesis (isoprenoid biosynthesis) in Melghiribacillus thermohalophilus.
